A KEGG organism pathway
Organism: Alicycliphilus denitrificans BC (Prokaryotes > Bacteria > Betaproteobacteria > Alicycliphilus)
Derived from the reference map by orthology, which does not show that the pathway is active here.

## Reactions
  UDP-alpha-D-galactose <=> UDP-glucose. UDP-glucose <=> UDP-alpha-D-galactose (R00291, EC 5.1.3.2). Catalysed by UDP-glucose 4-epimerase: Alide_0889.
  D-Galactonate => 2-Dehydro-3-deoxy-D-galactonate. D-Galactonate <=> 2-Dehydro-3-deoxy-D-galactonate + H2O (R03033, EC 4.2.1.6). Catalysed by galactonate dehydratase: Alide_0104.
  D-Tagatose 6-phosphate <=> D-Tagatose 1,6-bisphosphate. D-Tagatose 6-phosphate + ATP <=> D-Tagatose 1,6-bisphosphate + ADP (R03236, EC 2.7.1.11). Catalysed by ATP-dependent phosphofructokinase / diphosphate-dependent phosphofructokinase: Alide_3167.
  alpha-D-Glucose <=> alpha-D-Glucose 6-phosphate. ATP + alpha-D-Glucose <=> ADP + alpha-D-Glucose 6-phosphate (R01786, EC 2.7.1.2). Catalysed by glucokinase: Alide_0598.
  D-Glucose 1-phosphate <=> UDP-glucose. UTP + D-Glucose 1-phosphate <=> Diphosphate + UDP-glucose (R00289, EC 2.7.7.9). Catalysed by UTP--glucose-1-phosphate uridylyltransferase: Alide_2821.

This pathway is Galactose metabolism - Alicycliphilus denitrificans BC.
KEGG pathway adn00052
Class: Metabolism > Carbohydrate metabolism
